Methionine biosynthesis in Paraflavitalea soli 5GH32-13

Genome GCF_003555545.1 (Bacteroidota); 8 of 10 orthologous groups present.

- ThrA, Homoserine dehydrogenase (COG0460; EC 1.1.1.3): D3H65_RS29100 (WP_119053670.1, 814 aa), D3H65_RS29115 (WP_119053673.1, 418 aa)
  (1) L-homoserine + NAD(+) = L-aspartate 4-semialdehyde + NADH + H(+). (2) L-homoserine + NADP(+) = L-aspartate 4-semialdehyde + NADPH + H(+)
- MetC, Cystathionine gamma-synthase (COG0626; EC 2.5.1.48): D3H65_RS19910 (WP_119051991.1, 390 aa), D3H65_RS21730 (WP_119052334.1, 379 aa), D3H65_RS26050 (WP_245999591.1, 391 aa), D3H65_RS29120 (WP_119053674.1, 393 aa), D3H65_RS29245 (WP_119053697.1, 407 aa)
  O-succinyl-L-homoserine + L-cysteine = L,L-cystathionine + succinate + H(+)
- MET2, Homoserine O-acetyltransferase (COG2021; EC 2.3.1.31): D3H65_RS05555 (WP_119049311.1, 356 aa), D3H65_RS19920 (WP_119051993.1, 337 aa)
  L-homoserine + acetyl-CoA = O-acetyl-L-homoserine + CoA
- MET17, O-acetylhomoserine sulfhydrylase (COG2873; EC 2.5.1.49): D3H65_RS05560 (WP_119049312.1, 441 aa)
  O-acetyl-L-homoserine + methanethiol = L-methionine + acetate + H(+)
- MetE, Methionine synthase II (cobalamin-independent) (COG0620; EC 2.1.1.14): D3H65_RS10070 (WP_119050187.1, 767 aa)
  5-methyltetrahydropteroyltri-L-glutamate + L-homocysteine = tetrahydropteroyltri-L-glutamate + L-methionine
- MetH1, Methionine synthase I (cobalamin-dependent), methyltransferase domain (COG0646; EC 2.1.1.13): D3H65_RS21350 (WP_119052262.1, 336 aa)
  (6S)-5-methyl-5,6,7,8-tetrahydrofolate + L-homocysteine = (6S)-5,6,7,8-tetrahydrofolate + L-methionine
- MetH2, Methionine synthase I, cobalamin-binding domain (COG1410; EC 2.1.1.13): D3H65_RS21355 (WP_119052263.1, 896 aa)
  (6S)-5-methyl-5,6,7,8-tetrahydrofolate + L-homocysteine = (6S)-5,6,7,8-tetrahydrofolate + L-methionine
- MetK, S-adenosylmethionine synthetase (COG0192; EC 2.5.1.6): D3H65_RS03270 (WP_119048888.1, 417 aa)
  L-methionine + ATP + H2O = S-adenosyl-L-methionine + phosphate + diphosphate
Not found in this genome: MetA (COG1897), MetK2 (COG1812)
